Organism: Lactuca sativa
Source: MapMan bin assignment (PLAZA 5.0)

Genes assigned to this bin (8):
Lsat_1_v5_gn_5_169241, Lsat_1_v5_gn_9_24441, Lsat_1_v5_gn_5_100260, Lsat_1_v5_gn_2_118460, Lsat_1_v5_gn_9_64901, Lsat_1_v5_gn_6_25220, Lsat_1_v5_gn_2_106661, Lsat_1_v5_gn_4_141861

MapMan bin: Phytohormone action > signalling peptides > NCRP (non-cysteine-rich-peptide) category > DVL/ROT-peptide activity > DVL/RTFL-precursor polypeptide
Identifier: 11.10.1.6.1
Parent bin: Phytohormone action > signalling peptides > NCRP (non-cysteine-rich-peptide) category > DVL/ROT-peptide activity
